Organism: Alteraurantiacibacter buctensis. Proteins placed by automatic annotation (unreviewed entries).

Member: 4-hydroxybenzoate polyprenyltransferase (EC 2.5.1.39). Genes: ubiA (GRI99_06625, A0A844Z033)
  all-trans-octaprenyl diphosphate + 4-hydroxybenzoate = 4-hydroxy-3-(all-trans-octaprenyl)benzoate + diphosphate [RHEA:27782]
Member: 2-methoxy-6-polyprenyl-1,4-benzoquinol methylase (EC 2.1.1.201); demethylmenaquinone methyltransferase (EC 2.1.1.163). Genes: ubiE (GRI99_17420, A0A844Z470)
  a 2-methoxy-6-(all-trans-polyprenyl)benzene-1,4-diol + S-adenosyl-L-methionine = a 5-methoxy-2-methyl-3-(all-trans-polyprenyl)benzene-1,4-diol + S-adenosyl-L-homocysteine + H(+) [RHEA:28286]
  a 2-demethylmenaquinol + S-adenosyl-L-methionine = a menaquinol + S-adenosyl-L-homocysteine + H(+) [RHEA:42640]
Member: 3-demethylubiquinol 3-O-methyltransferase (EC 2.1.1.64); 2-polyprenyl-6-hydroxyphenol methylase (EC 2.1.1.222). Genes: ubiG (GRI99_03790, A0A844YWA3)
  a 3-demethylubiquinol + S-adenosyl-L-methionine = a ubiquinol + S-adenosyl-L-homocysteine + H(+) [RHEA:44380]
  a 3-(all-trans-polyprenyl)benzene-1,2-diol + S-adenosyl-L-methionine = a 2-methoxy-6-(all-trans-polyprenyl)phenol + S-adenosyl-L-homocysteine + H(+) [RHEA:31411]
Member: 3-demethoxyubiquinol 3-hydroxylase (EC 1.14.99.60). Genes: coq7 (GRI99_02835, A0A844YUL5)
  a 5-methoxy-2-methyl-3-(all-trans-polyprenyl)benzene-1,4-diol + AH2 + O2 = a 3-demethylubiquinol + A + H2O [RHEA:50908]
Other members. Genes: GRI99_06215 (A0A844YZU5), ubiB (GRI99_17415, A0A844Z2F4)

Pathway: ubiquinone biosynthesis (cofactor biosynthesis) in Alteraurantiacibacter buctensis.
